Coenzyme F420 biosynthesis in Amycolatopsis xylanica

Class: Cofactor biosynthesis. Proteins placed by automatic annotation (unreviewed entries).

Member: phosphoenolpyruvate guanylyltransferase (EC 2.7.7.105). Genes: fbiD (SAMN05421504_10381, A0A1H3CLV5)
  phosphoenolpyruvate + GTP + H(+) = enolpyruvoyl-2-diphospho-5'-guanosine + diphosphate [RHEA:30519]
